7,8-dihydroneopterin triphosphate biosynthesis in Ferroplasma acidiphilum

Class: Cofactor biosynthesis. Proteins placed by automatic annotation (unreviewed entries).

Sub-pathway: 7,8-dihydroneopterin triphosphate from GTP
Step 1 of 1: GTP cyclohydrolase I (EC 3.5.4.16). Genes: folE (FAD_0724, A0A1V0N396)
  GTP + H2O = 7,8-dihydroneopterin 3'-triphosphate + formate + H(+) [RHEA:17473]
